Sec pathway in Naasia aerilata NBRC 108725

Genome GCF_030296595.1 (Actinomycetota); 3 of 9 orthologous groups present.

- SecE, Preprotein translocase subunit SecE (COG0690): QUE51_RS07450 (WP_286278895.1, 93 aa)
- Srp, Signal recognition particle GTPase Srp/Ffh (COG0541): QUE51_RS10870 (WP_286276423.1, 519 aa)
- YidC, Membrane protein insertase Oxa1/YidC/SpoIIIJ (COG0706): QUE51_RS06205 (WP_286278713.1, 324 aa), QUE51_RS11235 (WP_286276493.1, 240 aa)
Not found in this genome: SecA (COG0653), SecB (COG1952), SecG (COG1314), SecY (COG0201), FtsY (COG0552), Oxa1 (COG1422)
